# BGIOSGA014428 targets

Organism: Oryza sativa Indica Group
Source: PlantRegMap
Method: promoter scan with the factor's binding motif, no further support

Genes with the motif in their promoter (102):
BGIOSGA001384 BGIOSGA034719 BGIOSGA016856 BGIOSGA016871 BGIOSGA006976 BGIOSGA015154 BGIOSGA021938 BGIOSGA001138 BGIOSGA037326 BGIOSGA017536 BGIOSGA009819 BGIOSGA026489 BGIOSGA014627 BGIOSGA006984 BGIOSGA010391 BGIOSGA039004 BGIOSGA024025 BGIOSGA024273 BGIOSGA023195 BGIOSGA007928 BGIOSGA023357 BGIOSGA015407 BGIOSGA002151 BGIOSGA014086 BGIOSGA018101
BGIOSGA017422 BGIOSGA022912 BGIOSGA003501 BGIOSGA038721 BGIOSGA005537 BGIOSGA035607 BGIOSGA010822 BGIOSGA004585 BGIOSGA037664 BGIOSGA019327 BGIOSGA018853 BGIOSGA016171 BGIOSGA012787 BGIOSGA039564 BGIOSGA014922 BGIOSGA034648 BGIOSGA003609 BGIOSGA000041 BGIOSGA033482 BGIOSGA007145 BGIOSGA027300 BGIOSGA001168 BGIOSGA015967 BGIOSGA034675 BGIOSGA021664
BGIOSGA029516 BGIOSGA018662 BGIOSGA007275 BGIOSGA033353 BGIOSGA001142 BGIOSGA035623 BGIOSGA029035 BGIOSGA004853 BGIOSGA000559 BGIOSGA014625 BGIOSGA016827 BGIOSGA035353 BGIOSGA026429 BGIOSGA022695 BGIOSGA001380 BGIOSGA031454 BGIOSGA016039 BGIOSGA001167 BGIOSGA031380 BGIOSGA009881 BGIOSGA034349 BGIOSGA034623 BGIOSGA015416 BGIOSGA014325 BGIOSGA002664
BGIOSGA037132 BGIOSGA023069 BGIOSGA005429 BGIOSGA009426 BGIOSGA040609 BGIOSGA028369 BGIOSGA005632 BGIOSGA005490 BGIOSGA005378 BGIOSGA017199 BGIOSGA011550 BGIOSGA026859 BGIOSGA022045 BGIOSGA030718 BGIOSGA004876 BGIOSGA036802 BGIOSGA027181 BGIOSGA034694 BGIOSGA000501 BGIOSGA009820 BGIOSGA008226 BGIOSGA009482 BGIOSGA010843 BGIOSGA020525 BGIOSGA002905
BGIOSGA020232 BGIOSGA032929
